Thiamine metabolism - Paenibacillus lycopersici
KEGG pathway plyc00730
Organism: Paenibacillus lycopersici (Prokaryotes > Bacteria > Bacilli > Paenibacillus)
Genes are placed on KEGG's reference pathway by orthology. The organism may not use every step.
Class: Metabolism > Metabolism of cofactors and vitamins

## Thiamine salvage pathway, HMP/HET => TMP (module M00899, complete in this genome)
1. 5-(2-Hydroxyethyl)-4-methylthiazole => 4-Methyl-5-(2-phosphooxyethyl)thiazole. ATP + 5-(2-Hydroxyethyl)-4-methylthiazole <=> ADP + 4-Methyl-5-(2-phosphooxyethyl)thiazole (R04448, EC 2.7.1.50). Catalysed by hydroxyethylthiazole kinase: thiM (GXP70_29240).
2. New starting compound: 4-Amino-5-hydroxymethyl-2-methylpyrimidine => 4-Amino-2-methyl-5-(phosphooxymethyl)pyrimidine. ATP + 4-Amino-5-hydroxymethyl-2-methylpyrimidine <=> ADP + 4-Amino-2-methyl-5-(phosphooxymethyl)pyrimidine (R03471, EC 2.7.1.49). Catalysed by hydroxymethylpyrimidine/phosphomethylpyrimidine kinase: thiD (GXP70_29245).
3. 4-Amino-2-methyl-5-(phosphooxymethyl)pyrimidine => 4-Amino-5-hydroxymethyl-2-methylpyrimidine diphosphate. ATP + 4-Amino-2-methyl-5-(phosphooxymethyl)pyrimidine <=> ADP + 4-Amino-5-hydroxymethyl-2-methylpyrimidine diphosphate (R04509, EC 2.7.4.7). Catalysed by hydroxymethylpyrimidine/phosphomethylpyrimidine kinase: thiD.
4. 4-Amino-5-hydroxymethyl-2-methylpyrimidine diphosphate + 4-Methyl-5-(2-phosphooxyethyl)thiazole => Thiamin monophosphate. 4-Amino-5-hydroxymethyl-2-methylpyrimidine diphosphate + 4-Methyl-5-(2-phosphooxyethyl)thiazole <=> Diphosphate + Thiamin monophosphate (R03223, EC 2.5.1.3). Catalysed by thiamine-phosphate pyrophosphorylase: thiE (GXP70_28805), GXP70_29250.

## Thiamine biosynthesis, prokaryotes, AIR (+ DXP/glycine) => TMP/TPP (module M00895, partly present)
1. Sulfur-carrier protein => Adenylyl-[sulfur-carrier protein]. Reaction R07459. No gene is listed for this step.
2. Adenylyl-[sulfur-carrier protein] => Thiocarboxy-[sulfur-carrier protein]. [Enzyme]-S-sulfanylcysteine + Adenylyl-[sulfur-carrier protein] + Reduced acceptor <=> AMP + Thiocarboxy-[sulfur-carrier protein] + [Enzyme]-cysteine + Acceptor (R07461, EC 2.8.1.4). Catalysed by tRNA uracil 4-sulfurtransferase: thiI (GXP70_10440).
3. New starting compound: Glycine => Iminoglycine. Glycine + Oxygen <=> Iminoglycine + Hydrogen peroxide (R07463, EC 1.4.3.19). Catalysed by glycine oxidase: thiO (GXP70_28795).
4. 1-Deoxy-D-xylulose 5-phosphate + Iminoglycine + Thiocarboxy-[sulfur-carrier protein] => 2-[(2R,5Z)-2-Carboxy-4-methylthiazol-5(2H)-ylidene]ethyl phosphate. 1-Deoxy-D-xylulose 5-phosphate + Iminoglycine + Thiocarboxy-[sulfur-carrier protein] <=> 2-[(2R,5Z)-2-Carboxy-4-methylthiazol-5(2H)-ylidene]ethyl phosphate + Sulfur-carrier protein + 2 H2O (R10247, EC 2.8.1.10). Catalysed by thiazole synthase: GXP70_28800.
5. 2-[(2R,5Z)-2-Carboxy-4-methylthiazol-5(2H)-ylidene]ethyl phosphate => 2-(2-Carboxy-4-methylthiazol-5-yl)ethyl phosphate. Reaction R09977. No gene is listed for this step.
6. New starting compound: Aminoimidazole ribotide => 4-Amino-2-methyl-5-(phosphooxymethyl)pyrimidine. Aminoimidazole ribotide + S-Adenosyl-L-methionine <=> 4-Amino-2-methyl-5-(phosphooxymethyl)pyrimidine + 5'-Deoxyadenosine + L-Methionine + Formate + CO (R03472, EC 4.1.99.17). Catalysed by phosphomethylpyrimidine synthase: thiC (GXP70_28810).
7. 4-Amino-2-methyl-5-(phosphooxymethyl)pyrimidine => 4-Amino-5-hydroxymethyl-2-methylpyrimidine diphosphate. Reaction R04509 (thiD), as in step 3 of module M00899.
8. 4-Amino-5-hydroxymethyl-2-methylpyrimidine diphosphate + 2-(2-Carboxy-4-methylthiazol-5-yl)ethyl phosphate => Thiamin monophosphate. 4-Amino-5-hydroxymethyl-2-methylpyrimidine diphosphate + 2-(2-Carboxy-4-methylthiazol-5-yl)ethyl phosphate <=> Thiamin monophosphate + Diphosphate + CO2 (R10712, EC 2.5.1.3). Catalysed by thiamine-phosphate pyrophosphorylase: thiE, GXP70_29250.
9. Thiamin monophosphate => Thiamin diphosphate. ATP + Thiamin monophosphate <=> ADP + Thiamin diphosphate (R00617, EC 2.7.4.16). Catalysed by thiamine-monophosphate kinase: thiL (GXP70_25700).

## Further reactions
Thiamin monophosphate => Thiamine. Thiamin monophosphate + H2O <=> Thiamine + Orthophosphate (R02135, EC 3.1.3.1, 3.1.3.100). Catalysed by alkaline phosphatase: GXP70_19460; ribosome biogenesis GTPase / thiamine phosphate phosphatase: rsgA (GXP70_08865), rsgA (GXP70_18790).
Thiamin diphosphate => Thiamin monophosphate. Thiamin diphosphate + H2O <=> Thiamin monophosphate + Orthophosphate (R00615, EC 3.6.1.-). Catalysed by ribosome biogenesis GTPase / thiamine phosphate phosphatase: rsgA.
Thiamin diphosphate => Thiamin triphosphate. Thiamin diphosphate + ADP <=> Thiamin triphosphate + AMP (R11319, EC 2.7.4.3). Catalysed by adenylate kinase: GXP70_27575.
D-Glyceraldehyde 3-phosphate + Pyruvate => 1-Deoxy-D-xylulose 5-phosphate. Pyruvate + D-Glyceraldehyde 3-phosphate <=> 1-Deoxy-D-xylulose 5-phosphate + CO2 (R05636, EC 2.2.1.7). Catalysed by 1-deoxy-D-xylulose-5-phosphate synthase: GXP70_11235.
[Enzyme]-cysteine + L-Cysteine => [Enzyme]-S-sulfanylcysteine. [Enzyme]-cysteine + L-Cysteine <=> [Enzyme]-S-sulfanylcysteine + L-Alanine (R07460, EC 2.8.1.7). Catalysed by cysteine desulfurase: GXP70_10435, GXP70_19925.

## Modules complete in this genome
Thiamine salvage pathway, HMP/HET => TMP (M00899)
